A KEGG organism pathway
Organism: Natronosporangium hydrolyticum (Prokaryotes > Bacteria > Actinomycetota > Natronosporangium)
Genes are placed on KEGG's reference pathway by orthology. The organism may not use every step.
Only part of this genome's gene assignments is listed here.

[Reaction sequence 1]
1) Pimeloyl-[acyl-carrier protein] => 8-Amino-7-oxononanoate. Pimeloyl-[acyl-carrier protein] + L-Alanine <=> 8-Amino-7-oxononanoate + Acyl-carrier protein + CO2 (R10124, EC 2.3.1.47). Catalysed by 8-amino-7-oxononanoate synthase: JQS43_14395.
2) New starting compound: Pimeloyl-CoA => 8-Amino-7-oxononanoate. Pimeloyl-CoA + L-Alanine <=> 8-Amino-7-oxononanoate + CoA + CO2 (R03210, EC 2.3.1.47). Catalysed by 8-amino-7-oxononanoate synthase: JQS43_14395.
3) 8-Amino-7-oxononanoate => 7,8-Diaminononanoate. S-Adenosyl-L-methionine + 8-Amino-7-oxononanoate <=> S-Adenosyl-4-methylthio-2-oxobutanoate + 7,8-Diaminononanoate (R03231, EC 2.6.1.62). Catalysed by adenosylmethionine---8-amino-7-oxononanoate aminotransferase: JQS43_12280.
4) 7,8-Diaminononanoate => Dethiobiotin. ATP + 7,8-Diaminononanoate + CO2 <=> ADP + Orthophosphate + Dethiobiotin (R03182, EC 6.3.3.3). Catalysed by dethiobiotin synthetase: bioD (JQS43_14390).
5) Dethiobiotin => Biotin. Dethiobiotin + Sulfur donor + 2 S-Adenosyl-L-methionine + 2 e- + 2 H+ <=> Biotin + 2 L-Methionine + 2 5'-Deoxyadenosine (R01078, EC 2.8.1.6). Catalysed by biotin synthase: bioB (JQS43_14400).

[Further reactions]
Malonyl-[acp] methyl ester => 3-Ketoglutaryl-[acp] methyl ester. Malonyl-[acp] methyl ester + Malonyl-[acyl-carrier protein] <=> 3-Ketoglutaryl-[acp] methyl ester + CO2 + Acyl-carrier protein (R10115, EC 2.3.1.179). Catalysed by 3-oxoacyl-[acyl-carrier-protein] synthase II: JQS43_11155, JQS43_17065, JQS43_19225.
3-Ketoglutaryl-[acp] methyl ester => 3-Hydroxyglutaryl-[acp] methyl ester. 3-Ketoglutaryl-[acp] methyl ester + NADPH + H+ <=> 3-Hydroxyglutaryl-[acp] methyl ester + NADP+ (R10116, EC 1.1.1.100). Catalysed by 3-oxoacyl-[acyl-carrier protein] reductase: JQS43_07730, JQS43_09500, JQS43_11135, fabG (JQS43_13610), JQS43_17035, JQS43_21490, JQS43_24930, JQS43_25150.
Glutaryl-[acp] methyl ester => 3-Ketopimeloyl-[acp] methyl ester. Glutaryl-[acp] methyl ester + Malonyl-[acyl-carrier protein] <=> 3-Ketopimeloyl-[acp] methyl ester + CO2 + Acyl-carrier protein (R10119, EC 2.3.1.179). Catalysed by 3-oxoacyl-[acyl-carrier-protein] synthase II: JQS43_11155, JQS43_17065, JQS43_19225.
3-Ketopimeloyl-[acp] methyl ester => 3-Hydroxypimeloyl-[acp] methyl ester. 3-Ketopimeloyl-[acp] methyl ester + NADPH + H+ <=> 3-Hydroxypimeloyl-[acp] methyl ester + NADP+ (R10120, EC 1.1.1.100). Catalysed by 3-oxoacyl-[acyl-carrier protein] reductase: JQS43_07730, JQS43_09500, JQS43_11135, fabG, JQS43_17035, JQS43_21490, JQS43_24930, JQS43_25150.
8-Amino-7-(carboxyamino)nonanoate => Dethiobiotin. 8-Amino-7-(carboxyamino)nonanoate + ATP <=> Dethiobiotin + ADP + Orthophosphate (R12934, EC 6.3.3.3). Catalysed by dethiobiotin synthetase: bioD.
Biotin => Biotinyl-5'-AMP. ATP + Biotin <=> Diphosphate + Biotinyl-5'-AMP (R01074, EC 6.3.4.15). Catalysed by BirA family transcriptional regulator, biotin operon repressor / biotin---[acetyl-CoA-carboxylase] ligase: JQS43_02595.
Biotinyl-5'-AMP => Holo-[carboxylase]. Biotinyl-5'-AMP + Apo-[carboxylase] <=> AMP + Holo-[carboxylase] (R05145, EC 6.3.4.15). Catalysed by BirA family transcriptional regulator, biotin operon repressor / biotin---[acetyl-CoA-carboxylase] ligase: JQS43_02595.

Name of this pathway: Biotin metabolism - Natronosporangium hydrolyticum
KEGG pathway nhy00780
Class: Metabolism > Metabolism of cofactors and vitamins

[Modules complete in this genome]
Biotin biosynthesis, pimeloyl-ACP/CoA => biotin (M00123)
